Organism: Spirodela polyrhiza
Source: MapMan bin assignment (MapMan store resource 545)

Genes assigned to this bin (1):
- spipo31g0004200

MapMan bin: Vesicle trafficking > endocytic trafficking > ESCRT-mediated sorting > ESCRT-III complex > component VPS20
Identifier: 22.3.1.3.1
Parent bin: Vesicle trafficking > endocytic trafficking > ESCRT-mediated sorting > ESCRT-III complex
